Organism: Neiella litorisoli. Proteins placed by automatic annotation (unreviewed entries).

Sub-pathway: L-leucine from 3-methyl-2-oxobutanoate
Step 1 of 4: 2-isopropylmalate synthase (EC 2.3.3.13). Genes: leuA (IC617_14370, A0A8J6QTH9)
  3-methyl-2-oxobutanoate + acetyl-CoA + H2O = (2S)-2-isopropylmalate + CoA + H(+) [RHEA:21524]
Step 2 of 4: 3-isopropylmalate dehydratase (EC 4.2.1.33). Genes: leuC (IC617_14380, A0A8J6QRU2), leuD (IC617_14385, A0A8J6QUZ1)
  (2R,3S)-3-isopropylmalate = (2S)-2-isopropylmalate [RHEA:32287]
Step 3 of 4: 3-isopropylmalate dehydrogenase (EC 1.1.1.85). Genes: leuB (IC617_14375, A0A8J6QIG3)
  (2R,3S)-3-isopropylmalate + NAD(+) = 4-methyl-2-oxopentanoate + CO2 + NADH [RHEA:32271]
Step 4 of 4: branched-chain-amino-acid transaminase (EC 2.6.1.42). Genes: ilvE (IC617_01215, A0A8J6UEQ8)
  L-isoleucine + 2-oxoglutarate = (S)-3-methyl-2-oxopentanoate + L-glutamate [RHEA:24801]
  L-leucine + 2-oxoglutarate = 4-methyl-2-oxopentanoate + L-glutamate [RHEA:18321]
  L-valine + 2-oxoglutarate = 3-methyl-2-oxobutanoate + L-glutamate [RHEA:24813]

Pathway: L-leucine biosynthesis (amino-acid biosynthesis) in Neiella litorisoli.
